Zfp30
Organism: Mus musculus (translated from human by orthology)
Evidence: text mining, prediction, high-throughput screens or automatic expansion of pathway diagrams; not curated as such by hand
Identifier: D3Z614

Text-mined or predicted regulation:
1. Transcription factors without a cited paper, each regulates transcription of Zfp30: Brf2, Creb3l1, Hbp1, Hes1, Kmt2a, Nrf1, Zbtb33, Zfp110, Zfp369, Zhx2 [ReMap, DoRothEA confidence D]; E2f1, Ets1 [PAZAR, DoRothEA confidence D]